Organism: Pan troglodytes

Receptors in cell-cell communication lists:
1. LAIR1: listed by ConnectomeDB2025; inferred from the human pair; PMID 22660330
2. LILRB2: listed by ConnectomeDB2025; inferred from the human pair; PMID 22660330

Ligand: ANGPTL7